MBL2,MASP1,MASP2 complex

Organism: Rattus norvegicus

Regulation:
[MBL2,MASP1,MASP2 complex:Carbohydrate] activates (+) Complement C3
[MBL2,MASP1,MASP2 complex:Carbohydrate] activates (+) Complement C4
Mannan-binding lectin serine protease 1 activates (+) MBL2,MASP1,MASP2 complex
Mannan-binding lectin serine protease 2 activates (+) MBL2,MASP1,MASP2 complex
Carbohydrate activates (+) MBL2,MASP1,MASP2 complex
MBL2,MASP1,MASP2 complex activates (+) Complement C4
MBL2,MASP1,MASP2 complex activates (+) Complement C2 with Mg++

Subunits:
Mannan-binding lectin serine protease 1 (Masp1, UniProt Q9JJS9), EC 3.4.21.-. Functions in the lectin pathway of complement, which performs a key role in innate immunity by recognizing pathogens through patterns of sugar moieties and neutralizing them. The lectin pathway is triggered upon binding of mannan-binding lectin (MBL) and ficolins to sugar moieties which leads to activation of the associated proteases MASP1 and MASP2. Functions as an endopeptidase and may activate MASP2 or C2 or directly activate C3 the key component of complement reaction. Isoform 2 may have an inhibitory effect on the activation of the lectin pathway of complement or may cleave IGFBP5. Also plays a role in development.
Mannan-binding lectin serine protease 2 (Masp2, UniProt Q9WUZ0), EC 3.4.21.104. Serum protease that plays an important role in the activation of the complement system via mannose-binding lectin. After activation by auto-catalytic cleavage it cleaves C2 and C4, leading to their activation and to the formation of C3 convertase.
Mannose-binding protein C (Mbl2, UniProt P08661). Calcium-dependent lectin involved in innate immune defense. Binds mannose, fucose and N-acetylglucosamine on different microorganisms and activates the lectin complement pathway. Binds to late apoptotic cells, as well as to apoptotic blebs and to necrotic cells, but not to early apoptotic cells, facilitating their uptake by macrophages (By similarity).